# Methane metabolism - Thiohalobacter sp. COW1
KEGG pathway thic00680
Organism: Thiohalobacter sp. COW1 (Prokaryotes > Bacteria > other Gammaproteobacteria > Thiohalobacter)
Genes are placed on KEGG's reference pathway by orthology. The organism may not use every step.
Only part of this genome's gene assignments is listed here.
Class: Metabolism > Energy metabolism

[Formaldehyde assimilation, serine pathway (module M00346, partly present)]
1. Glycine => L-Serine. 5,10-Methylenetetrahydrofolate + Glycine + H2O <=> Tetrahydrofolate + L-Serine (R00945, EC 2.1.2.1). Catalysed by glycine hydroxymethyltransferase: glyA1 (TspCOW1_14810).
2. L-Serine => Hydroxypyruvate. L-Serine + Glyoxylate <=> Hydroxypyruvate + Glycine (R00588, EC 2.6.1.45). Catalysed by alanine-glyoxylate transaminase / serine-glyoxylate transaminase / serine-pyruvate transaminase: agxT (TspCOW1_10480).
3. Hydroxypyruvate => D-Glycerate. D-Glycerate + NAD+ <=> Hydroxypyruvate + NADH + H+ (R01388, EC 1.1.1.29). Catalysed by glycerate dehydrogenase: hprA (TspCOW1_18340).
4. D-Glycerate => 2-Phospho-D-glycerate. D-Glycerate + ATP <=> 2-Phospho-D-glycerate + ADP (R08572, EC 2.7.1.165). Catalysed by glycerate 2-kinase: ttuD1 (TspCOW1_10730).
5. 2-Phospho-D-glycerate <=> Phosphoenolpyruvate. 2-Phospho-D-glycerate <=> Phosphoenolpyruvate + H2O (R00658, EC 4.2.1.11). Catalysed by enolase 1/2/3: eno (TspCOW1_05980).
6. Phosphoenolpyruvate => Oxaloacetate. Orthophosphate + Oxaloacetate <=> H2O + Phosphoenolpyruvate + CO2 (R00345, EC 4.1.1.31). Catalysed by phosphoenolpyruvate carboxylase: ppc (TspCOW1_16840).
7. Oxaloacetate => (S)-Malate. Reaction R00342.
8. (S)-Malate => L-Malyl-CoA. Reaction R01256.
9. L-Malyl-CoA => Glyoxylate. Reaction R00473.
10. Glyoxylate => Glycine. Reaction R00588 (agxT), as in step 2 of module M00346.

[Serine biosynthesis, glycerate-3P => serine (module M00020, partly present)]
1. 3-Phospho-D-glycerate => 3-Phosphonooxypyruvate. 3-Phospho-D-glycerate + NAD+ <=> 3-Phosphonooxypyruvate + NADH + H+ (R01513, EC 1.1.1.95). Catalysed by D-3-phosphoglycerate dehydrogenase / 2-oxoglutarate reductase: TspCOW1_04580.
2. 3-Phosphonooxypyruvate => O-Phospho-L-serine. O-Phospho-L-serine + 2-Oxoglutarate <=> 3-Phosphonooxypyruvate + L-Glutamate (R04173, EC 2.6.1.52). Catalysed by phosphoserine aminotransferase: serC (TspCOW1_04570).
3. O-Phospho-L-serine => L-Serine. Reaction R00582.

[Formaldehyde assimilation, xylulose monophosphate pathway (module M00344, partly present)]
1. Formaldehyde => Glycerone. Reaction R01440.
2. Glycerone => Glycerone phosphate. Reaction R01011.
3. Glycerone phosphate <=> D-Fructose 1,6-bisphosphate. D-Fructose 1,6-bisphosphate <=> Glycerone phosphate + D-Glyceraldehyde 3-phosphate (R01068, EC 4.1.2.13). Catalysed by fructose-bisphosphate aldolase, class I: TspCOW1_07590; fructose-bisphosphate aldolase, class II: TspCOW1_04050, TspCOW1_28150; fructose-bisphosphate aldolase, class I: TspCOW1_10970.
4. D-Fructose 1,6-bisphosphate => D-Fructose 6-phosphate. D-Fructose 1,6-bisphosphate + H2O <=> D-Fructose 6-phosphate + Orthophosphate (R00762, EC 3.1.3.11). Catalysed by fructose-1,6-bisphosphatase I: fbp (TspCOW1_18200).

[Further reactions]
  Acetate <=> Acetyl phosphate. ATP + Acetate <=> ADP + Acetyl phosphate (R00315, EC 2.7.2.1). Catalysed by acetate kinase: ackA (TspCOW1_09350).
  Acetate <=> Acetyl-CoA. ATP + Acetate + CoA <=> AMP + Diphosphate + Acetyl-CoA (R00235, EC 6.2.1.1). Catalysed by acetyl-CoA synthetase: acsA2 (TspCOW1_09040).
  D-Fructose 6-phosphate => D-Fructose 1,6-bisphosphate. ATP + D-Fructose 6-phosphate <=> ADP + D-Fructose 1,6-bisphosphate (R00756, EC 2.7.1.11). Catalysed by ATP-dependent phosphofructokinase / diphosphate-dependent phosphofructokinase: pfp (TspCOW1_19310).
  L-Serine => 5,10-Methylenetetrahydromethanopterin. L-Serine + 5,6,7,8-Tetrahydromethanopterin <=> 5,10-Methylenetetrahydromethanopterin + Glycine + H2O (R09099, EC 2.1.2.1). Catalysed by glycine hydroxymethyltransferase: glyA1.
  2-Phospho-D-glycerate <=> 3-Phospho-D-glycerate (R01518, EC 5.4.2.11, 5.4.2.12). Catalysed by 2,3-bisphosphoglycerate-dependent phosphoglycerate mutase: gpmA (TspCOW1_15420); 2,3-bisphosphoglycerate-independent phosphoglycerate mutase: gpmI (TspCOW1_24510).
  Pyruvate => Phosphoenolpyruvate. ATP + Pyruvate + H2O <=> AMP + Phosphoenolpyruvate + Orthophosphate (R00199, EC 2.7.9.2). Catalysed by pyruvate, water dikinase: ppsA (TspCOW1_02790).
  S-(Hydroxymethyl)glutathione => S-Formylglutathione. S-(Hydroxymethyl)glutathione + NAD+ <=> S-Formylglutathione + NADH + H+ (R06983, EC 1.1.1.284). Catalysed by S-(hydroxymethyl)glutathione dehydrogenase / alcohol dehydrogenase: frmA (TspCOW1_06540).
  S-Formylglutathione => Formate. S-Formylglutathione + H2O <=> Formate + Glutathione (R00527, EC 3.1.2.12). Catalysed by S-formylglutathione hydrolase: TspCOW1_06550.
  Methylamine => N-Methyl-L-glutamate. Methylamine + L-Glutamate <=> Ammonia + N-Methyl-L-glutamate (R01586, EC 2.1.1.21). Catalysed by methylamine---glutamate N-methyltransferase subunit C: TspCOW1_26010.
